Pentose phosphate pathway in Desulfofarcimen acetoxidans DSM 771

Class: Carbohydrate degradation. Proteins placed by automatic annotation (unreviewed entries).

Sub-pathway: D-glyceraldehyde 3-phosphate and beta-D-fructose 6-phosphate from D-ribose 5-phosphate and D-xylulose 5-phosphate (non-oxidative stage)
Step 2 of 3: transaldolase (EC 2.2.1.2). Genes: tal (Dtox_0058, C8VVF5)
  D-sedoheptulose 7-phosphate + D-glyceraldehyde 3-phosphate = D-erythrose 4-phosphate + beta-D-fructose 6-phosphate [RHEA:17053]
